Alpha-ribazole biosynthesis in Nitrospira moscoviensis

Class: Nucleoside biosynthesis. Proteins placed by automatic annotation (unreviewed entries).

Sub-pathway: alpha-ribazole from 5,6-dimethylbenzimidazole
Step 1 of 2: nicotinate-nucleotide--dimethylbenzimidazole phosphoribosyltransferase (EC 2.4.2.21). Genes: cobT (NITMOv2_1608, A0A0K2GBR3), cobT (NITMOv2_1837, A0A0K2GCC8)
  5,6-dimethylbenzimidazole + nicotinate beta-D-ribonucleotide = alpha-ribazole 5'-phosphate + nicotinate + H(+) [RHEA:11196]
